Path2Models BMID000000142631: Aflatoxin biosynthesis
Organism: Candidatus Kinetoplastibacterium blastocrithidii (ex Strigomonas culicis)
1 reaction and 4 genes.
The model assigns no subsystems; reactions are grouped by the KEGG pathway of their KEGG reaction, so a group may be only a fragment of its pathway. Arrows are two-way because the pipeline did not curate directions.

1. Acetyl-CoA:carbon-dioxide ligase (ADP-forming) (MNXR358_i), EC 6.4.1.2
   H(+) + malonyl-CoA(5-) + ADP + phosphate ⇌ acetyl-CoA(4-) + ATP + bicarbonate  (intracellular)
   Genes: CKBE_00034 or CKBE_00035 or CKBE_00322 or CKBE_00585